Organism: Litorimonas taeanensis. Proteins placed by automatic annotation (unreviewed entries).

Sub-pathway: L-glutamate 5-semialdehyde from L-glutamate
Step 1 of 2: glutamate 5-kinase (EC 2.7.2.11). Genes: proB (DES40_2204, A0A420WEE2), proB (DES40_0334, A0A420WJB8)
  L-glutamate + ATP = L-glutamyl 5-phosphate + ADP [RHEA:14877]
Step 2 of 2: glutamate-5-semialdehyde dehydrogenase (EC 1.2.1.41). Genes: proA (DES40_2202, A0A420WEM4)
  L-glutamate 5-semialdehyde + phosphate + NADP(+) = L-glutamyl 5-phosphate + NADPH + H(+) [RHEA:19541]

Sub-pathway: L-proline from L-glutamate 5-semialdehyde
Step 1 of 1: pyrroline-5-carboxylate reductase (EC 1.5.1.2). Genes: proC (DES40_2203, A0A420WEG9)
  L-proline + NADP(+) = (S)-1-pyrroline-5-carboxylate + NADPH + 2 H(+) [RHEA:14109]
  L-proline + NAD(+) = (S)-1-pyrroline-5-carboxylate + NADH + 2 H(+) [RHEA:14105]

Pathway: L-proline biosynthesis (amino-acid biosynthesis) in Litorimonas taeanensis.
